# Lipid metabolism > lipid degradation > phospholipase activities > phospholipase D activities > phospholipase D (PLD-epsilon)

Organism: Cardamine hirsuta
Source: MapMan bin assignment (PLAZA 5.0)

Genes assigned to this bin (1):
- CARHR044800

Identifier: 5.7.2.4.4
Parent bin: Lipid metabolism > lipid degradation > phospholipase activities > phospholipase D activities
